A KEGG organism pathway
Organism: Cupriavidus necator N-1 (Prokaryotes > Bacteria > Betaproteobacteria > Cupriavidus)
Genes are placed on KEGG's reference pathway by orthology. The organism may not use every step.

## Reaction sequence 1
1. L-Glutamate => 4-Aminobutanoate. L-Glutamate <=> 4-Aminobutanoate + CO2 (R00261, EC 4.1.1.15). Catalysed by glutamate decarboxylase: rhbB (CNE_1c17910).
2. 4-Aminobutanoate <=> Succinate semialdehyde. 4-Aminobutanoate + 2-Oxoglutarate <=> Succinate semialdehyde + L-Glutamate (R01648, EC 2.6.1.19). Catalysed by 4-aminobutyrate aminotransferase: CNE_2c09400, gabT (CNE_BB1p01500); 4-aminobutyrate aminotransferase / (S)-3-amino-2-methylpropionate transaminase / 5-aminovalerate transaminase: gabT (CNE_1c17400).
3. Succinate semialdehyde => Succinate. Succinate semialdehyde + NAD+ + H2O <=> Succinate + NADH + H+ (R00713, EC 1.2.1.16). Catalysed by succinate-semialdehyde dehydrogenase / glutarate-semialdehyde dehydrogenase: gabD3 (CNE_2c15390), gabD (CNE_BB2p03440), gabD1 (CNE_2c09410), gabD (CNE_1c17420), gabD2 (CNE_2c11430), gabD2 (CNE_BB1p10210), gabD4 (CNE_2c20080), gabD1 (CNE_BB1p00670), CNE_BB1p01510, gabD3 (CNE_BB1p12560). Alternatively: Succinate semialdehyde + NADP+ + H2O <=> Succinate + NADPH + H+ (R00714, EC 1.2.1.16, 1.2.1.79). Catalysed by succinate-semialdehyde dehydrogenase / glutarate-semialdehyde dehydrogenase: gabD3, gabD, gabD1, gabD2, gabD4, CNE_BB1p01510.

## Reaction sequence 2 (genes listed for only part of it)
1. Acetyl-CoA <=> Acetoacetyl-CoA. 2 Acetyl-CoA <=> CoA + Acetoacetyl-CoA (R00238, EC 2.3.1.9). Catalysed by acetyl-CoA C-acetyltransferase: fadA (CNE_BB2p01480), thlA (CNE_1c01610), phaA1 (CNE_1c14660), fadA2 (CNE_1c15600), bktB (CNE_1c14710), fadA2 (CNE_2c07060), CNE_1c12900, pcaF2 (CNE_2c06090), fadA1 (CNE_2c06150), phaA (CNE_2c13280), fadA2 (CNE_BB1p08600), thlA (CNE_BB1p02570), CNE_BB1p03780, CNE_BB1p05180, CNE_BB1p05190, CNE_BB1p05870, fadA4 (CNE_BB1p09260), thlA (CNE_BB2p01320), phaA (CNE_BB1p11060), CNE_BB1p11190, CNE_BB1p04700.
2. Acetoacetyl-CoA + Acetyl-CoA => (S)-3-Hydroxy-3-methylglutaryl-CoA. Reaction R01978. No gene is listed for this step.
3. (S)-3-Hydroxy-3-methylglutaryl-CoA => Acetoacetate + Acetyl-CoA. (S)-3-Hydroxy-3-methylglutaryl-CoA <=> Acetyl-CoA + Acetoacetate (R01360, EC 4.1.3.4). Catalysed by hydroxymethylglutaryl-CoA lyase: mvaB1 (CNE_1c01770), yngG (CNE_2c05590), mvaB2 (CNE_1c19450), hmgL (CNE_1c22950), mvaB (CNE_BB2p00520), hmgL (CNE_2c23930).
4. Acetoacetate <=> (R)-3-Hydroxybutanoate. (R)-3-Hydroxybutanoate + NAD+ <=> Acetoacetate + NADH + H+ (R01361, EC 1.1.1.30). Catalysed by 3-hydroxybutyrate dehydrogenase: hbdH (CNE_1c13250).
5. From the product of step 3: Acetoacetate => Acetone. Reaction R01366. No gene is listed for this step.

## Further reactions
* Acetoacetate <=> Acetoacetyl-CoA. Succinyl-CoA + Acetoacetate <=> Succinate + Acetoacetyl-CoA (R00410, EC 2.8.3.5). Catalysed by 3-oxoacid CoA-transferase subunit A: ipsI (CNE_1c13210); 3-oxoacid CoA-transferase subunit B: ipsJ (CNE_1c13220).
* Acetoacetate => Acetoacetyl-CoA. ATP + Acetoacetate + CoA <=> AMP + Diphosphate + Acetoacetyl-CoA (R01357, EC 6.2.1.16). Catalysed by acetoacetyl-CoA synthetase: acsA4 (CNE_1c27590), acsA3 (CNE_BB1p08520).
* Succinate <=> Fumarate. Quinone + Succinate <=> Hydroquinone + Fumarate (R02164, EC 1.3.5.1). Catalysed by succinate dehydrogenase flavoprotein subunit: sdhA (CNE_1c25130); succinate dehydrogenase iron-sulfur subunit: sdhB (CNE_1c25120); succinate dehydrogenase cytochrome b subunit: sdhC (CNE_1c25150); succinate dehydrogenase membrane anchor subunit: sdhD (CNE_1c25140); succinate dehydrogenase flavoprotein subunit: CNE_BB1p00480; succinate dehydrogenase iron-sulfur subunit: frdB (CNE_BB1p00450); succinate dehydrogenase subunit C: CNE_BB1p00460; succinate dehydrogenase subunit D: CNE_BB1p00470.
* (R)-Malate <=> Pyruvate. (R)-Malate + NAD+ <=> Pyruvate + CO2 + NADH + H+ (R00215, EC 1.1.1.83). Catalysed by tartrate dehydrogenase/decarboxylase / D-malate dehydrogenase: leuB1 (CNE_1c04990), leuB2 (CNE_1c20670), dmlA (CNE_1c17150).
* Pyruvate => (S)-2-Acetolactate. (S)-2-Acetolactate + CO2 <=> 2 Pyruvate (R00226, EC 2.2.1.6). Catalysed by acetolactate synthase I/II/III large subunit: ilvI (CNE_BB2p01970), ilvI (CNE_1c09780), ilvX (CNE_2c05320), ilvG (CNE_1c21360), alsS (CNE_BB1p00660), ilvI (CNE_BB1p01440), ilvB (CNE_2c06780); acetolactate synthase I/III small subunit: ilvH (CNE_1c09790).
* Diacetyl => (S)-Acetoin. Diacetyl + NADH + H+ <=> (S)-Acetoin + NAD+ (R09078, EC 1.1.1.304). Catalysed by meso-butanediol dehydrogenase / (S,S)-butanediol dehydrogenase / diacetyl reductase: fabG14 (CNE_BB1p10260).
* (S)-Acetoin <=> (S,S)-Butane-2,3-diol. (S,S)-Butane-2,3-diol + NAD+ <=> (S)-Acetoin + NADH + H+ (R03707, EC 1.1.1.76). Catalysed by meso-butanediol dehydrogenase / (S,S)-butanediol dehydrogenase / diacetyl reductase: fabG14.
* Butanal => Butanoyl-CoA. Butanal + CoA + NAD+ <=> Butanoyl-CoA + NADH + H+ (R01172, EC 1.2.1.10, 1.2.1.87). Catalysed by acetaldehyde dehydrogenase: CNE_1c17870, mhpF (CNE_2c04970), mhpF1 (CNE_BB1p11960), mhpF2 (CNE_BB1p13250); acetaldehyde/propanal dehydrogenase: CNE_2c05410.
* Butanoyl-CoA => Crotonoyl-CoA. Butanoyl-CoA + FAD <=> FADH2 + Crotonoyl-CoA (R01175, EC 1.3.8.1). Catalysed by butyryl-CoA dehydrogenase: bcd1 (CNE_1c01630).
* Crotonoyl-CoA <=> (S)-3-Hydroxybutanoyl-CoA. (S)-3-Hydroxybutanoyl-CoA <=> Crotonoyl-CoA + H2O (R03026, EC 4.2.1.150, 4.2.1.17). Catalysed by enoyl-CoA hydratase: fadB2 (CNE_1c32440); short-chain-enoyl-CoA hydratase: echA2 (CNE_2c21410), CNE_2c24410, CNE_BB1p09700, CNE_1c17940; 3-hydroxyacyl-CoA dehydrogenase / enoyl-CoA hydratase / 3-hydroxybutyryl-CoA epimerase: fadJ2 (CNE_BB1p08610), fadJ3 (CNE_BB1p09250).
* (S)-3-Hydroxybutanoyl-CoA <=> Acetoacetyl-CoA. (S)-3-Hydroxybutanoyl-CoA + NAD+ <=> Acetoacetyl-CoA + NADH + H+ (R01975, EC 1.1.1.35). Catalysed by 3-hydroxyacyl-CoA dehydrogenase / enoyl-CoA hydratase / 3-hydroxybutyryl-CoA epimerase: fadJ2, fadJ3; 3-hydroxyacyl-CoA dehydrogenase: fadN (CNE_1c04830), fadB1 (CNE_1c15580), fadJ1 (CNE_BB1p05940).
* (S)-3-Hydroxybutanoyl-CoA <=> Acetoacetyl-CoA. (S)-3-Hydroxybutanoyl-CoA + NADP+ <=> Acetoacetyl-CoA + NADPH + H+ (R01976, EC 1.1.1.157). Catalysed by 3-hydroxybutyryl-CoA dehydrogenase: paaH1 (CNE_1c02920), paaH2 (CNE_1c10460), paaH (CNE_2c16450).
* (S)-3-Hydroxybutanoyl-CoA <=> (R)-3-Hydroxybutanoyl-CoA (R03276, EC 5.1.2.3). Catalysed by 3-hydroxyacyl-CoA dehydrogenase / enoyl-CoA hydratase / 3-hydroxybutyryl-CoA epimerase: fadJ2, fadJ3.
* (R)-3-Hydroxybutanoyl-CoA <=> Acetoacetyl-CoA. (R)-3-Hydroxybutanoyl-CoA + NADP+ <=> Acetoacetyl-CoA + NADPH + H+ (R01977, EC 1.1.1.36). Catalysed by acetoacetyl-CoA reductase: phaB1 (CNE_1c14670), fabG6 (CNE_1c20870), phbB (CNE_BB1p07810).
* (R)-3-Hydroxybutanoyl-CoA <=> Poly-beta-hydroxybutyrate. n (R)-3-Hydroxybutanoyl-CoA <=> Poly-beta-hydroxybutyrate + n CoA (R04254, EC 2.3.1.304). Catalysed by poly[(R)-3-hydroxyalkanoate] polymerase subunit PhaC: phaC (CNE_1c14650), phaA2 (CNE_1c18420).
* Poly-beta-hydroxybutyrate <=> (R)-3-((R)-3-Hydroxybutanoyloxy)butanoate. Poly-beta-hydroxybutyrate + H2O <=> Poly[(R)-3-hydroxybutanoate]x + (R)-3-((R)-3-Hydroxybutanoyloxy)butanoate (R05118, EC 3.1.1.75). Catalysed by poly(3-hydroxybutyrate) depolymerase: phaZ1 (CNE_1c10920), phaZ2 (CNE_BB1p11470), phaZ1 (CNE_2c09720), phaZ3 (CNE_BB1p11480), phaZ3 (CNE_2c23520), phaZ3 (CNE_1c27610).
* (R)-3-((R)-3-Hydroxybutanoyloxy)butanoate <=> (R)-3-Hydroxybutanoate. (R)-3-((R)-3-Hydroxybutanoyloxy)butanoate + H2O <=> 2 (R)-3-Hydroxybutanoate (R00048, EC 3.1.1.22). Catalysed by hydroxybutyrate-dimer hydrolase: phaZ2 (CNE_1c21560).
* 4-Hydroxybutanoic acid <=> Succinate semialdehyde. 4-Hydroxybutanoic acid + NAD+ <=> Succinate semialdehyde + NADH + H+ (R01644, EC 1.1.1.61). Catalysed by 4-hydroxybutyrate dehydrogenase: dhaT (CNE_2c21420), gbd1 (CNE_1c15720).
* Maleic acid <=> Fumarate (R01087, EC 5.2.1.1). Catalysed by maleate isomerase: CNE_1c00660, CNE_1c08730, CNE_2c07590, CNE_2c20830, CNE_1c17500.
* 2-Hydroxyglutarate <=> 2-Hydroxyglutaryl-CoA. Acetyl-CoA + 2-Hydroxyglutarate <=> Acetate + 2-Hydroxyglutaryl-CoA (R04000, EC 2.8.3.12). Catalysed by glutaconate CoA-transferase, subunit B: CNE_2c06030.
* Succinyl-CoA <=> Succinate. Succinyl-CoA + Acetate <=> Acetyl-CoA + Succinate (R10343, EC 2.8.3.18). Catalysed by succinyl-CoA:acetate CoA-transferase: cat (CNE_1c13820).
* meso-2,3-Butanediol <=> (R)-Acetoin. meso-2,3-Butanediol + NAD+ <=> (R)-Acetoin + NADH + H+ (R10505, EC 1.1.1.-). Catalysed by meso-butanediol dehydrogenase / (S,S)-butanediol dehydrogenase / diacetyl reductase: fabG14.

This pathway is Butanoate metabolism - Cupriavidus necator N-1.
KEGG pathway cnc00650
Class: Metabolism > Carbohydrate metabolism

## Modules complete in this genome
* GABA (gamma-Aminobutyrate) shunt (M00027)
